Pathway: Pantothenate and CoA biosynthesis - Ketogulonicigenium vulgare Y25
KEGG pathway kvu00770
Organism: Ketogulonicigenium vulgare Y25 (Prokaryotes > Bacteria > Alphaproteobacteria > Ketogulonicigenium)
Derived from the reference map by orthology, which does not show that the pathway is active here.
Class: Metabolism > Metabolism of cofactors and vitamins

## Coenzyme A biosynthesis, pantothenate => CoA (module M00120, complete in this genome)
(1) Pantothenate => D-4'-Phosphopantothenate. ATP + Pantothenate <=> ADP + D-4'-Phosphopantothenate (R03018, EC 2.7.1.33). Catalysed by type I pantothenate kinase: coaA (EIO_0815).
(2) D-4'-Phosphopantothenate => (R)-4'-Phosphopantothenoyl-L-cysteine. CTP + D-4'-Phosphopantothenate + L-Cysteine <=> CMP + Diphosphate + (R)-4'-Phosphopantothenoyl-L-cysteine (R04231, EC 6.3.2.5). Catalysed by phosphopantothenoylcysteine decarboxylase / phosphopantothenate---cysteine ligase: EIO_0243.
(3) (R)-4'-Phosphopantothenoyl-L-cysteine => Pantetheine 4'-phosphate. (R)-4'-Phosphopantothenoyl-L-cysteine <=> Pantetheine 4'-phosphate + CO2 (R03269, EC 4.1.1.36). Catalysed by phosphopantothenoylcysteine decarboxylase / phosphopantothenate---cysteine ligase: EIO_0243.
(4) Pantetheine 4'-phosphate <=> Dephospho-CoA. ATP + Pantetheine 4'-phosphate <=> Diphosphate + Dephospho-CoA (R03035, EC 2.7.7.3). Catalysed by pantetheine-phosphate adenylyltransferase: coaD (EIO_2116).
(5) Dephospho-CoA => CoA. ATP + Dephospho-CoA <=> ADP + CoA (R00130, EC 2.7.1.24). Catalysed by dephospho-CoA kinase: EIO_2757.

## Further reactions
* 2-Dehydropantoate <=> (R)-Pantoate. (R)-Pantoate + NADP+ <=> 2-Dehydropantoate + NADPH + H+ (R02472, EC 1.1.1.169). Catalysed by 2-dehydropantoate 2-reductase: EIO_3247.
* L-Valine <=> 3-Methyl-2-oxobutanoic acid. L-Valine + 2-Oxoglutarate <=> 3-Methyl-2-oxobutanoic acid + L-Glutamate (R01214, EC 2.6.1.42). Catalysed by branched-chain amino acid aminotransferase: EIO_2741, EIO_2780, ilvE (EIO_3016).
* 3-Aminopropanal => beta-Alanine. 3-Aminopropanal + NAD+ + H2O <=> beta-Alanine + NADH + H+ (R00904, EC 1.2.1.3). Catalysed by aldehyde dehydrogenase (NAD+): ald (EIO_2321), EIO_2382.
* Pantetheine 4'-phosphate <=> Dephospho-CoA. Dephospho-CoA + H2O <=> Pantetheine 4'-phosphate + AMP (R03036, EC 3.6.1.9). Catalysed by nucleoside triphosphate diphosphatase: mazG (EIO_1393).
* CoA + Apo-[acyl-carrier protein] => Acyl-carrier protein + Adenosine 3',5'-bisphosphate. CoA + Apo-[acyl-carrier protein] <=> Adenosine 3',5'-bisphosphate + Acyl-carrier protein (R01625, EC 2.7.8.7). Catalysed by holo-[acyl-carrier protein] synthase: acpS (EIO_0604).
* Pyruvate => (S)-2-Acetolactate. (S)-2-Acetolactate + CO2 <=> 2 Pyruvate (R00226, EC 2.2.1.6). Catalysed by acetolactate synthase I/II/III large subunit: ilvB (EIO_1178); acetolactate synthase I/III small subunit: ilvH (EIO_1177).
* (S)-2-Acetolactate => (R)-2,3-Dihydroxy-3-methylbutanoate. (R)-2,3-Dihydroxy-3-methylbutanoate + NADP+ <=> (S)-2-Acetolactate + NADPH + H+ (R04439, EC 1.1.1.86). Catalysed by ketol-acid reductoisomerase: EIO_0997.
* (R)-2,3-Dihydroxy-3-methylbutanoate => 3-Methyl-2-oxobutanoic acid. (R)-2,3-Dihydroxy-3-methylbutanoate <=> 3-Methyl-2-oxobutanoic acid + H2O (R04441, EC 4.2.1.9). Catalysed by dihydroxy-acid dehydratase: EIO_0485.
* 5,6-Dihydrouracil => 3-Ureidopropionate. 5,6-Dihydrouracil + H2O <=> 3-Ureidopropionate (R02269, EC 3.5.2.2). Catalysed by dihydropyrimidinase: EIO_1010, EIO_3239.
* 3-Ureidopropionate => beta-Alanine. 3-Ureidopropionate + H2O <=> beta-Alanine + CO2 + Ammonia (R00905, EC 3.5.1.6). Catalysed by beta-ureidopropionase / N-carbamoyl-L-amino-acid hydrolase: amaB (EIO_1008).
* Pantetheine => Pantetheine 4'-phosphate. ATP + Pantetheine <=> ADP + Pantetheine 4'-phosphate (R02971, EC 2.7.1.33). Catalysed by type I pantothenate kinase: coaA.
* N-((R)-Pantothenoyl)-L-cysteine => (R)-4'-Phosphopantothenoyl-L-cysteine. ATP + N-((R)-Pantothenoyl)-L-cysteine <=> ADP + (R)-4'-Phosphopantothenoyl-L-cysteine (R04391, EC 2.7.1.33). Catalysed by type I pantothenate kinase: coaA.

## Compounds on the reference map, across all species
CoA; Pyruvate; L-Aspartate; Adenosine 3',5'-bisphosphate; L-Cysteine; beta-Alanine; Uracil; 3-Methyl-2-oxobutanoic acid; L-Valine; Acyl-carrier protein; 5,6-Dihydrouracil; (R)-Pantoate; Spermine; Pantetheine; Pantothenate; Dephospho-CoA; 2-Dehydropantoate; (R)-4-Dehydropantoate; (R)-3,3-Dimethylmalate; Pantetheine 4'-phosphate; 3-Ureidopropionate; D-4'-Phosphopantothenate; Apo-[acyl-carrier protein]; N-((R)-Pantothenoyl)-L-cysteine; (R)-2,3-Dihydroxy-3-methylbutanoate; (R)-4'-Phosphopantothenoyl-L-cysteine; 3-Aminopropanal; Pantothenol; (S)-2-Acetolactate; (R)-4-Phosphopantoate

## Modules complete in this genome
* Valine/isoleucine biosynthesis, pyruvate => valine / 2-oxobutanoate => isoleucine (M00019)
* Coenzyme A biosynthesis, pantothenate => CoA (M00120)

## Related pathways
* Glycolysis / Gluconeogenesis; Pyrimidine metabolism; Alanine, aspartate and glutamate metabolism; Cysteine and methionine metabolism; Arginine and proline metabolism; beta-Alanine metabolism; Propanoate metabolism
